Hormone signaling - Aquila chrysaetos chrysaetos (golden eagle)
KEGG pathway achc04081
Organism: Aquila chrysaetos chrysaetos (golden eagle) (Eukaryotes > Animals > Birds > Accipitriformes)
Derived from the reference map by orthology, which does not show that the pathway is active here.
Class: Environmental Information Processing > Signaling molecules and interaction

Interactions and regulation (reference wiring, genes placed by orthology):
* TRH activates TRHR/115339497 [TRHR].
* TRHR/115339497 [TRHR] activates GNA11 group (GNA11, GNB1, GNB3, GNB4, GNB5, GNG2, GNG4, GNG5, GNG7, GNG10, GNG12, GNG13, GNGT2, 115337123 [GNAQ], 121232877 [GNAQ], 115337124 [GNA14], 115339087 [GNG11]).
* GNA11 group activates PLCB4/PLCB1/PLCB2.
* 115343363 [NPPA] activates NPR1 and NPR3.
* NPR1 activates 3',5'-Cyclic GMP.
* 3',5'-Cyclic GMP activates PRKG1/PRKG2/115351043 [PRKG2].
* NPR3 activates GNAI3 group (GNAI3, GNAI1, GNAI2, GNAO1, GNB1, GNB3, GNB4, GNB5, GNG2, GNG4, GNG5, GNG7, GNG10, GNG12, GNG13, GNGT2, 115339087 [GNG11]).
* GNAI3 group inhibits ADCY1 group (ADCY1, ADCY2, ADCY3, ADCY5, ADCY6, ADCY7, ADCY8, ADCY9).
* ADCY1 group activates 3',5'-Cyclic AMP.
* 3',5'-Cyclic AMP activates PRKACB.
* Urodilatin activates NPR3 and NPR1.
* SST activates SSTR1 group (SSTR1, SSTR2, SSTR3, SSTR4, SSTR5).
* SSTR1 group activates GNAI3 group.
* GNRH1/115338883 [GNRH] activates 115341791 [GNRHR]/115341919 [GNRHR]/115346343 [GNRHR].
* 115341791 [GNRHR]/115341919 [GNRHR]/115346343 [GNRHR] activates GNA11 group and GNAS group (GNAS, GNB1, GNB3, GNB4, GNB5, GNG2, GNG4, GNG5, GNG7, GNG10, GNG12, GNG13, GNGT2, 115339087 [GNG11]).
* GNAS group activates ADCY1 group.
* CRH group (CRH, UCN, UCN2, UCN3, 115339221 [CRH]) activates CRHR1/CRHR2.
* CRHR1/CRHR2 activates GNA11 group, GNAI3 group and GNAS group.
* GHRHR activates GNAS group.
* NPPC/115343155 [NPPC]/115343706 [NPPC] activates 115336875 [NPR2] and NPR3.
* 115336875 [NPR2] activates 3',5'-Cyclic GMP.
* L-Noradrenaline/L-Adrenaline activates ADRA1A/ADRA1B/ADRA1D, ADRA2A group (ADRA2A, ADRA2B, ADRA2C, 115334141 [ADRA2C]) and ADRB1/ADRB2/ADRB3.
* ADRB1/ADRB2/ADRB3 activates GNAS group and GNAI3 group.
* ADRA2A group activates GNAI3 group.
* ADRA1A/ADRA1B/ADRA1D activates GNA11 group.
* PRLH activates PRLHR/115350094 [PRLHR]/115352009 [PRLHR].
* PRLHR/115350094 [PRLHR]/115352009 [PRLHR] activates GNA11 group and GNAI3 group.
* HCRTR2 activates GNA11 group and GNAS group.
* AGT activates AGTR1 and AGTR2.
* AGTR2 activates GNAI3 group.
* GNAI3 group activates NOS1.
* AGTR1 activates GNA11 group.
* Dopamine activates DRD1 group (DRD1, DRD5, 115348593 [DRD5], 115349762 [DRD5]), DRD2/DRD3/DRD4 and the complex of DRD1 + DRD2.
* DRD2/DRD3/DRD4 activates GNAI3 group.
* DRD1 group activates GNAS group.
* DRD1 activates GNA11 group.
* DRD1 binds DRD2.
* PMCH activates MCHR2/115340986 [MCHR1].
* MCHR2/115340986 [MCHR1] activates GNA11 group and GNAI3 group.
* 115338880 [OXT] activates OXTR.
* OXTR activates GNA11 group.
* 115344879 [AVP] activates AVPR1A/AVPR1B and 115341602 [AVPR2].
* 115341602 [AVPR2] activates GNA11 group.
* AVPR1A/AVPR1B activates GNAS group.
* IGF1/IGF2 activates IGF1R.
* IGF1R activates IRS1/IRS4/IRS2.
* IRS1/IRS4/IRS2 activates PIK3CD group (PIK3CD, PIK3CB, PIK3CA, PIK3R1, PIK3R2, 115348975 [PIK3R1_2_3], 121233034 [PIK3R1_2_3]).
* 115352123 [INS] activates INSR.
* INSR activates IRS1/IRS4/IRS2.
* GCG/115351133 [GCG] activates GCGR/115335556 [GCGR].
* GCGR/115335556 [GCGR] activates GNAS group and GNA11 group.
* PENK/PDYN/PNOC activates OPRD1 group (OPRD1, OPRK1, OPRM1, OPRL1).
* OPRD1 group activates GNA11 group and GNAI3 group.
* TSHB/CGA activates TSHR.
* TSHR activates GNAS group and GNA11 group.
* 115344285 [GH] activates GHR/121232759 [GHR].
* GHR/121232759 [GHR] activates JAK2.
* JAK2 activates 115344699 [STAT5B].
* beta-Endorphin activates OPRD1 group.
* IAPP activates CALCR/RAMP3.
* CALCR/RAMP3 activates GNAS group.
* GHSR/115333636 [GHSR] activates GNAS group and GNA11 group.
* FSHB/CGA activates 115350414 [FSHR].
* 115350414 [FSHR] activates GNAS group.
* 3',5'-Cyclic AMP activates RAPGEF3/RAPGEF4.
* CGA activates 115350227 [LHCGR].
* 115350227 [LHCGR] activates GNAS group and GNA11 group.
* alpha-Melanotropin/beta-Melanotropin/gamma-Melanotropin activates MC2R group (MC2R, MC3R, MC4R, MC5R).
* MC2R group activates GNAS group, GNAI3 group and GNA11 group.
* Corticotropin activates MC2R group.
* 115344442 [GAST] activates CCKBR.
* CCKBR activates GNA11 group and GNA12 group (GNA12, GNA13, GNB1, GNB3, GNB4, GNB5, GNG2, GNG4, GNG5, GNG7, GNG10, GNG12, GNG13, GNGT2, 115339087 [GNG11]).
* GNA12 group activates RHOA.
* 115343213 [GUCA2] activates GUCY2C.
* GUCY2C activates 3',5'-Cyclic GMP.
* CCK activates CCKAR/CCKBR.
* CCKAR/CCKBR activates GNA11 group and GNA12 group.
* GIP activates 115338048 [GIPR].
* 115338048 [GIPR] activates GNAS group.
* PRL/115341694 [PRL] activates PRLR.
* PRLR activates JAK2.
* JAK2 activates STAT3/115344699 [STAT5B].
* Triiodothyronine activates THRA/THRB.
* VIP activates VIPR2 group (VIPR2, 115339543 [VIPR1], 115339687 [VIPR1], 115345240 [VIPR1]).
* VIPR2 group activates GNAS group, GNAI3 group and GNA11 group.
* Glucagon-like peptide 1 activates GLP1R.
* GLP1R activates GNAS group and GNA11 group.
* 115351554 [CALC] activates CALCR.
* CALCR activates GNAS group, GNAI3 group and GNA11 group.
* Triiodothyronine activates ITGAV/ITGB3.
* ITGAV/ITGB3 activates PLCB4/PLCB1/PLCB2 and SRC.
* Thyroxine activates ITGAV/ITGB3.
* Calcitonin gene-related peptide 1/Calcitonin gene-related peptide 2 activates CALCR.
* MLN activates MLNR.
* AMH activates AMHR2.
* AMHR2 activates SMAD1/SMAD5/SMAD9.
* AMHR2 binds ACVR1/BMPR1A/BMPR1B.
* SMAD1/SMAD5/SMAD9 activates SMAD4/115345300 [SMAD4].
* Estradiol-17beta activates ESR1/ESR2 and GPER1.
* GPER1 activates GNAS group.
* ESR1/ESR2 activates SRC.
* SRC activates PIK3CD group.
* PTH activates PTH1R/115344356 [PTH1R].
* PTH1R/115344356 [PTH1R] activates GNA11 group and GNAS group.
* PTHLH/121232593 [PTHLH] activates PTH1R/115344356 [PTH1R].
* ADIPOQ activates ADIPOR1/ADIPOR2.
* ADIPOR1/ADIPOR2 activates APPL1.
* APPL1 activates STK11.
* THPO activates MPL.
* MPL activates JAK2.
* LEPR activates JAK2.

Genes:
* TRH (115353816): thyrotropin releasing hormone isoform X1 [K05253]
* 115339497: thyrotropin-releasing hormone receptor-like [K04282]
* TRHR (115340763): thyrotropin-releasing hormone receptor isoform X2 [K04282]
* 115337123: guanine nucleotide-binding protein G(q) subunit alpha isoform X1 [K04634]
* 121232877: guanine nucleotide-binding protein G(q) subunit alpha isoform X1 [K04634]
* GNA11 (115349102): guanine nucleotide-binding protein subunit alpha-11 isoform X1 [K04635]
* 115337124: guanine nucleotide-binding protein subunit alpha-14 [K04636]
* GNB1 (115342750): guanine nucleotide-binding protein G(I)/G(S)/G(T) subunit beta-1 [K04536]
* GNB3 (115343594): guanine nucleotide-binding protein G(I)/G(S)/G(T) subunit beta-3 [K07825]
* GNB4 (115347310): guanine nucleotide-binding protein subunit beta-4 [K04538]
* GNB5 (115341204): guanine nucleotide-binding protein subunit beta-5 isoform X1 [K04539]
* GNG2 (115336716): guanine nucleotide-binding protein G(I)/G(S)/G(O) subunit gamma-2 [K07826]
* GNG4 (115350350): guanine nucleotide-binding protein G(I)/G(S)/G(O) subunit gamma-4 [K04541]
* GNG5 (115348914): guanine nucleotide-binding protein G(I)/G(S)/G(O) subunit gamma-5 [K04542]
* GNG7 (115348872): guanine nucleotide-binding protein G(I)/G(S)/G(O) subunit gamma-7 [K04543]
* GNG10 (115336498): guanine nucleotide-binding protein G(I)/G(S)/G(O) subunit gamma-10 [K04545]
* 115339087: guanine nucleotide-binding protein G(I)/G(S)/G(O) subunit gamma-11 isoform X1 [K04546]
* GNG12 (115349510): guanine nucleotide-binding protein G(I)/G(S)/G(O) subunit gamma-12 [K04347]
* GNG13 (115335797): guanine nucleotide-binding protein G(I)/G(S)/G(O) subunit gamma-13 [K04547]
* GNGT2 (115344572): guanine nucleotide-binding protein G(I)/G(S)/G(O) subunit gamma-T2 [K04549]
* PLCB4 (115344237): 1-phosphatidylinositol 4,5-bisphosphate phosphodiesterase beta-4 isoform X1 [K05858; EC 3.1.4.11]
* PLCB1 (115344678): 1-phosphatidylinositol 4,5-bisphosphate phosphodiesterase beta-1 isoform X1 [K05858; EC 3.1.4.11]
* PLCB2 (115351830): 1-phosphatidylinositol 4,5-bisphosphate phosphodiesterase beta-2 isoform X1 [K05858; EC 3.1.4.11]
* GHRHR (115339284): growth hormone-releasing hormone receptor [K04584]
* GNAS (115338819): guanine nucleotide-binding protein G(s) subunit alpha isoform X1 [K04632]
* ADCY1 (115352949): adenylate cyclase type 1 [K08041; EC 4.6.1.1]
* ADCY2 (115353041): adenylate cyclase type 2 isoform X1 [K08042; EC 4.6.1.1]
* ADCY3 (115351414): adenylate cyclase type 3 [K08043; EC 4.6.1.1]
* ADCY5 (115342497): adenylate cyclase type 5 [K08045; EC 4.6.1.1]
* ADCY6 (115351035): adenylate cyclase type 6 [K08046; EC 4.6.1.1]
* ADCY7 (115345521): adenylate cyclase type 7 isoform X1 [K08047; EC 4.6.1.1]
* ADCY8 (115340454): LOW QUALITY PROTEIN: adenylate cyclase type 8 [K08048; EC 4.6.1.1]
* ADCY9 (115336030): adenylate cyclase type 9 isoform X1 [K08049; EC 4.6.1.1]
* PRKACB (115349379): cAMP-dependent protein kinase catalytic subunit beta isoform X1 [K04345; EC 2.7.11.11]
* SST (115347213): somatostatin [K05237]
* SSTR1 (115336965): somatostatin receptor type 1 [K04217]
* SSTR2 (115341114): somatostatin receptor type 2 [K04218]
* SSTR3 (115352713): somatostatin receptor type 3 isoform X3 [K04219]
* SSTR4 (115345031): LOW QUALITY PROTEIN: somatostatin receptor type 4 [K04220]
* SSTR5 (115335996): somatostatin receptor type 5 [K04221]
* GNAI3 (115335491): guanine nucleotide-binding protein G(i) subunit alpha-3 [K04630]
* GNAI1 (115341407): guanine nucleotide-binding protein G(i) subunit alpha-1 [K04630]
* GNAI2 (115353898): guanine nucleotide-binding protein G(i) subunit alpha-2 [K04630]
* GNAO1 (115345392): guanine nucleotide-binding protein G(o) subunit alpha isoform X1 [K04534]
* 115338883: progonadoliberin-3 [K05252]
* GNRH1 (115350003): progonadoliberin-1 [K05252]
* 115341791: putative gonadotropin-releasing hormone II receptor [K04280]
* 115341919: gonadotropin-releasing hormone II receptor-like isoform X1 [K04280]
* 115346343: gonadotropin-releasing hormone II receptor-like [K04280]
* 115339221: corticoliberin-like isoform X1 [K05256]
* CRH (115340595): corticoliberin [K05256]
* UCN (115350979): urocortin [K23142]
* UCN2 (115333426): urocortin-2 [K05257]
* UCN3 (115341861): urocortin-3 [K05257]
* CRHR1 (115345152): corticotropin-releasing factor receptor 1 [K04578]
* CRHR2 (115339791): corticotropin-releasing factor receptor 2 isoform X1 [K04579]
* PRLH (121233188): prolactin-releasing peptide [K05269]
* PRLHR (115348569): prolactin-releasing peptide receptor [K04314]
* 115350094: prolactin-releasing peptide receptor-like [K04314]
* 115352009: prolactin-releasing peptide receptor-like [K04314]
* HCRTR2 (115351328): orexin receptor type 2 isoform X1 [K04239]
* PMCH (115352800): pro-MCH [K05229]
* 115340986: melanin-concentrating hormone receptor 1-like isoform X1 [K04320]
* MCHR2 (115334092): LOW QUALITY PROTEIN: melanin-concentrating hormone receptor 2 [K05054]
* 115338880: neurophysin 1-like [K05243]
* OXTR (115333435): oxytocin receptor [K04229]
* 115344879: vasotocin-neurophysin VT [K05242]
* AVPR1A (115342238): LOW QUALITY PROTEIN: vasopressin V1a receptor [K04226]
* AVPR1B (115335114): vasopressin V1b receptor [K04227]
* 115341602: arg8-vasotocin receptor-like [K04228]
* POMC (115351199): pro-opiomelanocortin [K05228]
* PENK (115340735): proenkephalin-A [K18832]
* PDYN (115339180): proenkephalin-B isoform X1 [K15840]
* PNOC (115351408): prepronociceptin isoform X1 [K25696]
* OPRD1 (115352120): delta-type opioid receptor [K04213]
* OPRK1 (115340822): kappa-type opioid receptor [K04214]
* OPRM1 (115345060): mu-type opioid receptor [K04215]
* OPRL1 (115339819): nociceptin receptor isoform X1 [K04216]
* TSHB (115334935): thyrotropin subunit beta isoform X1 [K05251]
* CGA (115333740): glycoprotein hormones alpha chain isoform X1 [K08522]
* TSHR (115337294): thyrotropin receptor [K04249]
* 115344285: somatotropin [K05438]
* GHR (115337474): growth hormone receptor [K05080]
* 121232759: growth hormone receptor-like [K05080]
* JAK2 (115337362): tyrosine-protein kinase JAK2 isoform X2 [K04447; EC 2.7.10.2]
* 115344699: signal transducer and activator of transcription 5B isoform X1 [K11224]
* FSHB (115351879): follitropin subunit beta [K05250]
* 115350414: follicle-stimulating hormone receptor [K04247]
* RAPGEF3 (115351213): rap guanine nucleotide exchange factor 3 isoform X1 [K08014]
* RAPGEF4 (115342849): rap guanine nucleotide exchange factor 4 isoform X1 [K04351]
* 115350227: lutropin-choriogonadotropic hormone receptor [K04248]
* MC2R (115340462): adrenocorticotropic hormone receptor [K04200]
* MC3R (115339460): melanocortin receptor 3 [K04201]
* MC4R (115352970): melanocortin receptor 4 [K04202]
* MC5R (115340633): melanocortin receptor 5 [K04203]
* 115341694: prolactin-like [K05439]
* PRL (115352951): prolactin [K05439]
* PRLR (115336770): prolactin receptor isoform X1 [K05081]
* STAT3 (115344660): signal transducer and activator of transcription 3 isoform X1 [K04692]
* SLC16A2 (115333483): monocarboxylate transporter 8 isoform X2 [K08231]
* SLC16A10 (115334880): monocarboxylate transporter 10 [K08187]
* 115352729: solute carrier organic anion transporter family member 1C1-like isoform X2 [K08747]
* 115352730: solute carrier organic anion transporter family member 1C1-like [K08747]
* THRA (115344534): thyroid hormone receptor alpha [K05547]
* THRB (115338999): thyroid hormone receptor beta isoform X1 [K08362]
* DIO1 (115349079): type I iodothyronine deiodinase [K01562; EC 1.21.99.4]
* DIO2 (115352985): type II iodothyronine deiodinase isoform X1 [K17904; EC 1.21.99.4]
* ITGAV (115343263): integrin alpha-V isoform X1 [K06487]
* ITGB3 (115345001): integrin beta-3 [K06493]
* SRC (115339513): proto-oncogene tyrosine-protein kinase Src isoform X3 [K05704; EC 2.7.10.2]
* 115351554: calcitonin isoform X1 [K12332]
* CALCR (115339801): calcitonin receptor isoform X1 [K04576]
* PTH (115352219): parathyroid hormone [K05261]
* PTHLH (115352821): parathyroid hormone-related protein [K22608]
* 121232593: parathyroid hormone 4-like [K22608]
* PTH1R (115339208): parathyroid hormone/parathyroid hormone-related peptide receptor isoform X2 [K04585]
* 115344356: parathyroid hormone/parathyroid hormone-related peptide receptor-like isoform X1 [K04585]
* 115343363: natriuretic peptides A [K12334]
* 115343155: C-type natriuretic peptide 1-like [K12336]
* 115343706: C-type natriuretic peptide 2-like [K12336]
* NPPC (115346726): C-type natriuretic peptide [K12336]
* NPR1 (115345295): atrial natriuretic peptide receptor 1 [K12323; EC 4.6.1.2]
* 115336875: atrial natriuretic peptide receptor 2-like [K12324; EC 4.6.1.2]
* NPR3 (115336995): atrial natriuretic peptide receptor 3 isoform X1 [K12325]
* PRKG1 (115348087): cGMP-dependent protein kinase 1 isoform X1 [K07376; EC 2.7.11.12]
* PRKG2 (115339981): cGMP-dependent protein kinase 2 isoform X1 [K19477; EC 2.7.11.12]
* 115351043: cGMP-dependent protein kinase 1-like [K19477; EC 2.7.11.12]
* ADRA1A (115350482): alpha-1A adrenergic receptor [K04135]
* ADRA1B (115334347): alpha-1B adrenergic receptor [K04136]
* ADRA1D (115345889): alpha-1D adrenergic receptor [K04137]
* ADRA2A (115348534): alpha-2A adrenergic receptor [K04138]
* ADRA2B (115349909): alpha-2B adrenergic receptor [K04139]
* 115334141: alpha-2Da adrenergic receptor-like [K04140]
* ADRA2C (115346424): alpha-2C adrenergic receptor [K04140]
* ADRB1 (115348366): beta-1 adrenergic receptor isoform X1 [K04141]
* ADRB2 (115334257): beta-2 adrenergic receptor [K04142]
* ADRB3 (115350113): beta-3 adrenergic receptor [K04143]
* DRD1 (115334353): D(1A) dopamine receptor [K04144]
* DRD2 (115344316): D(2) dopamine receptor isoform X1 [K04145]
* DRD3 (115343711): D(3) dopamine receptor isoform X1 [K04146]
* DRD4 (115352022): D(4) dopamine receptor [K04147]
* DRD5 (115346889): LOW QUALITY PROTEIN: D(1B) dopamine receptor [K05840]
* 115348593: D(1)-like dopamine receptor [K05840]
* 115349762: D(1) dopamine receptor-like [K05840]
* AGT (115349886): angiotensinogen [K09821]
* AGTR1 (115347609): type-1 angiotensin II receptor [K04166]
* AGTR2 (115333872): type-2 angiotensin II receptor [K04167]
* NOS1 (115346336): nitric oxide synthase, brain isoform X1 [K13240; EC 1.14.13.39]
* SLC40A1 (115342731): solute carrier family 40 member 1 isoform X1 [K14685]
* HEPH (115333775): hephaestin isoform X1 [K14735; EC 1.16.3.1]
* HEPHL1 (115353486): ferroxidase HEPHL1 isoform X1 [K14735; EC 1.16.3.1]
* IGF1 (115352695): insulin-like growth factor I [K05459]
* IGF2 (115352007): insulin-like growth factor II [K13769]
* IGF1R (115341184): insulin-like growth factor 1 receptor isoform X1 [K05087; EC 2.7.10.1]
* IRS1 (115347412): insulin receptor substrate 1 [K16172]
* IRS4 (115333517): LOW QUALITY PROTEIN: insulin receptor substrate 4 [K07187]
* IRS2 (115334514): LOW QUALITY PROTEIN: insulin receptor substrate 2 [K07187]
* PIK3CD (115342450): phosphatidylinositol 4,5-bisphosphate 3-kinase catalytic subunit delta isoform [K00922; EC 2.7.1.153]
* PIK3CB (115347173): phosphatidylinositol 4,5-bisphosphate 3-kinase catalytic subunit beta isoform [K00922; EC 2.7.1.153]
* PIK3CA (115347305): phosphatidylinositol 4,5-bisphosphate 3-kinase catalytic subunit alpha isoform [K00922; EC 2.7.1.153]
* PIK3R1 (115337134): phosphatidylinositol 3-kinase regulatory subunit alpha isoform X1 [K02649]
* 115348975: phosphatidylinositol 3-kinase regulatory subunit gamma isoform X1 [K02649]
* PIK3R2 (115349575): phosphatidylinositol 3-kinase regulatory subunit beta isoform X1 [K02649]
* 121233034: phosphatidylinositol 3-kinase regulatory subunit alpha-like isoform X1 [K02649]
* 115352123: insulin [K04526]
* INSR (115348898): insulin receptor isoform X1 [K04527; EC 2.7.10.1]
* GCG (115343390): pro-glucagon [K05259]
* 115351133: pro-glucagon-like [K05259]
* 115335556: glucagon receptor-like isoform X1 [K04583]
* GCGR (115342212): glucagon receptor [K04583]
* IAPP (115352814): islet amyloid polypeptide [K08039]
* RAMP3 (115353126): receptor activity-modifying protein 3 isoform X3 [K08449]
* 115333636: LOW QUALITY PROTEIN: growth hormone secretagogue receptor type 1-like [K04284]
* GHSR (115347745): growth hormone secretagogue receptor type 1 isoform X1 [K04284]
* 115344442: gastrin/cholecystokinin-like peptide [K13768]
* CCKBR (115353387): gastrin/cholecystokinin type B receptor [K04195]
* GNA12 (115335761): guanine nucleotide-binding protein subunit alpha-12 [K04346]
* GNA13 (115341158): guanine nucleotide-binding protein subunit alpha-13 [K04639]
* RHOA (115353760): transforming protein RhoA [K04513]
* CCK (115339944): cholecystokinin [K05226]
* CCKAR (115343419): cholecystokinin receptor type A [K04194]
* 115343213: guanylin-like isoform X1 [K25556]
* GUCY2C (115336322): heat-stable enterotoxin receptor [K12320; EC 4.6.1.2]
* GIP (115344218): gastric inhibitory polypeptide [K05258]
* 115338048: gastric inhibitory polypeptide receptor-like isoform X1 [K04580]
* GLP1R (115350446): glucagon-like peptide 1 receptor isoform X1 [K04581]
* VIP (115345200): VIP peptides isoform X1 [K05264]
* 115339543: vasoactive intestinal polypeptide receptor [K04589]
* 115339687: vasoactive intestinal polypeptide receptor 1-like [K04589]
* 115345240: vasoactive intestinal polypeptide receptor 1-like isoform X1 [K04589]
* VIPR2 (115339304): vasoactive intestinal polypeptide receptor 2 isoform X1 [K04590]
* MLN (115335111): LOW QUALITY PROTEIN: promotilin [K05265]
* MLNR (115350614): LOW QUALITY PROTEIN: motilin receptor [K05266]
* AMH (115349279): muellerian-inhibiting factor isoform X2 [K04665]
* AMHR2 (115350957): anti-Muellerian hormone type-2 receptor [K04672; EC 2.7.11.30]
* ACVR1 (115342869): activin receptor type-1 isoform X1 [K04675; EC 2.7.11.30]
* BMPR1A (115348399): bone morphogenetic protein receptor type-1A [K04673; EC 2.7.11.30]
* BMPR1B (115345016): bone morphogenetic protein receptor type-1B isoform X1 [K13578; EC 2.7.11.30]
* SMAD1 (115347258): mothers against decapentaplegic homolog 1 [K04676]
* SMAD5 (115334203): mothers against decapentaplegic homolog 5 [K16790]
* SMAD9 (115353323): mothers against decapentaplegic homolog 9 isoform X1 [K16791]
* SMAD4 (115336664): mothers against decapentaplegic homolog 4 isoform X1 [K04501]
* 115345300: LOW QUALITY PROTEIN: mothers against decapentaplegic homolog 4-like [K04501]
* ESR1 (115344770): estrogen receptor isoform X1 [K08550]
* ESR2 (115338629): estrogen receptor beta isoform X1 [K08551]
* GPER1 (115335659): G-protein coupled estrogen receptor 1 [K04246]
* ADIPOQ (115347655): adiponectin [K07296]
* ADIPOR1 (115335184): adiponectin receptor protein 1 [K07297]
* ADIPOR2 (115352607): adiponectin receptor protein 2 [K07297]
* APPL1 (115353835): DCC-interacting protein 13-alpha [K08733]
* STK11 (115348852): serine/threonine-protein kinase STK11 [K07298; EC 2.7.11.1]
* LEPR (115348915): leptin receptor isoform X1 [K05062]
* THPO (115347807): thrombopoietin [K06854]
* MPL (115349635): thrombopoietin receptor isoform X4 [K05082]
